Urea cycle in Hermetia illucens

Class: Nitrogen metabolism. Proteins placed by automatic annotation (unreviewed entries).

Sub-pathway: (N(omega)-L-arginino)succinate from L-aspartate and L-citrulline
Step 1 of 1: argininosuccinate synthase (EC 6.3.4.5). Genes: HERILL_LOCUS9459 (A0A7R8YUY9)
  L-citrulline + L-aspartate + ATP = 2-(N(omega)-L-arginino)succinate + AMP + diphosphate + H(+) [RHEA:10932]
